1940621.7 (emmamglass/ProbioticsAndWomensHealth): alpha-Linolenic acid metabolism
Organism: Pseudomonas alloputida
3 reactions and 2 genes.
The model file names no subsystems; reactions are grouped by the subsystem or pathway that their identifiers have in BiGG, VMH, KEGG or MetaCyc, so a group may be only a fragment of its pathway.
Gene identifiers with a prefix, such as ppu:PP_3280, appear to be sequence matches in KEGG and can belong to other species.

1. rxn07689, EC 2.3.1.16
   (+)-7-Isojasmonic acid CoA + Acetyl-CoA <=> 3-Oxo-OPC4-CoA + CoA  (cytosol)
   Genes: ppu:PP_3280 or ppu:PP_2137

2. rxn07681, EC 2.3.1.16
   OPC6-CoA + Acetyl-CoA <=> 3-Oxo-OPC8-CoA + CoA  (cytosol)
   Genes: ppu:PP_3280 or ppu:PP_2137

3. rxn07685, EC 2.3.1.16
   OPC4-CoA + Acetyl-CoA <=> 3-Oxo-OPC6-CoA + CoA  (cytosol)
   Genes: ppu:PP_3280 or ppu:PP_2137

Genes: ppu:PP_3280, ppu:PP_2137